Pathway: Tyrosine metabolism - Solwaraspora sp. WMMA2056
KEGG pathway solw00350
Organism: Solwaraspora sp. WMMA2056
Genes are placed on KEGG's reference pathway by orthology. The organism may not use every step.
Only part of this genome's gene assignments is listed here.
Class: Metabolism > Amino acid metabolism

Reactions
  L-Tyrosine <=> 3-(4-Hydroxyphenyl)pyruvate. L-Tyrosine + 2-Oxoglutarate <=> 3-(4-Hydroxyphenyl)pyruvate + L-Glutamate (R00734, EC 2.6.1.9). Catalysed by histidinol-phosphate aminotransferase: hisC (O7608_01335), cobC (O7608_12395).
